Organism: Umezawaea tangerina. Proteins placed by automatic annotation (unreviewed entries).

Sub-pathway: malonyl-CoA from acetyl-CoA
Step 1 of 1: acetyl-CoA carboxytransferase (EC 2.1.3.15). Genes: CLV43_103356 (A0A2T0TD66)
  N(6)-carboxybiotinyl-L-lysyl-[protein] + acetyl-CoA = N(6)-biotinyl-L-lysyl-[protein] + malonyl-CoA [RHEA:54728]

Pathway: malonyl-CoA biosynthesis (lipid metabolism) in Umezawaea tangerina.
